Organism: Linum usitatissimum
Source: PlantRegMap
Method: promoter scan with the factor's binding motif, no further support

Genes with the motif in their promoter (537):
Lus10000118.g, Lus10000161.g, Lus10000373.g, Lus10000382.g, Lus10000412.g, Lus10000477.g, Lus10000486.g, Lus10000541.g, Lus10000656.g, Lus10001127.g, Lus10001229.g, Lus10001241.g, Lus10001339.g, Lus10001356.g, Lus10001511.g, Lus10001645.g, Lus10001939.g, Lus10002084.g, Lus10002143.g, Lus10002144.g, Lus10002304.g, Lus10002320.g, Lus10002418.g, Lus10002504.g, Lus10002618.g,
Lus10002640.g, Lus10002673.g, Lus10002691.g, Lus10002731.g, Lus10002756.g, Lus10002915.g, Lus10002934.g, Lus10002950.g, Lus10003128.g, Lus10003297.g, Lus10003447.g, Lus10003471.g, Lus10003529.g, Lus10003578.g, Lus10003638.g, Lus10003675.g, Lus10003688.g, Lus10003691.g, Lus10003708.g, Lus10003849.g, Lus10003988.g, Lus10004069.g, Lus10004268.g, Lus10004326.g, Lus10004339.g,
Lus10004371.g, Lus10004382.g, Lus10004573.g, Lus10004704.g, Lus10004740.g, Lus10004982.g, Lus10005169.g, Lus10005337.g, Lus10005356.g, Lus10005394.g, Lus10005436.g, Lus10005459.g, Lus10005535.g, Lus10005550.g, Lus10005552.g, Lus10005702.g, Lus10005793.g, Lus10006158.g, Lus10006195.g, Lus10006288.g, Lus10006360.g, Lus10006580.g, Lus10006708.g, Lus10006760.g, Lus10006853.g,
Lus10006919.g, Lus10006956.g, Lus10007002.g, Lus10007246.g, Lus10007274.g, Lus10007402.g, Lus10007506.g, Lus10007577.g, Lus10007593.g, Lus10007627.g, Lus10007859.g, Lus10008059.g, Lus10008131.g, Lus10008132.g, Lus10008150.g, Lus10008182.g, Lus10008184.g, Lus10008275.g, Lus10008367.g, Lus10008561.g, Lus10008594.g, Lus10008604.g, Lus10008634.g, Lus10008673.g, Lus10008703.g,
Lus10008721.g, Lus10008746.g, Lus10008747.g, Lus10008896.g, Lus10009031.g, Lus10009104.g, Lus10009335.g, Lus10009441.g, Lus10009625.g, Lus10009671.g, Lus10009733.g, Lus10009846.g, Lus10009946.g, Lus10010037.g, Lus10010092.g, Lus10010124.g, Lus10010294.g, Lus10010304.g, Lus10010309.g, Lus10010325.g, Lus10010501.g, Lus10010504.g, Lus10010618.g, Lus10010758.g, Lus10010769.g,
Lus10010908.g, Lus10010923.g, Lus10011163.g, Lus10011170.g, Lus10011191.g, Lus10011318.g, Lus10011346.g, Lus10011581.g, Lus10011598.g, Lus10011627.g, Lus10011628.g, Lus10011653.g, Lus10011665.g, Lus10011729.g, Lus10011800.g, Lus10011812.g, Lus10011977.g, Lus10012009.g, Lus10012018.g, Lus10012152.g, Lus10012186.g, Lus10012496.g, Lus10012530.g, Lus10012565.g, Lus10012569.g,
Lus10012605.g, Lus10012638.g, Lus10012760.g, Lus10012815.g, Lus10012976.g, Lus10012989.g, Lus10013018.g, Lus10013023.g, Lus10013041.g, Lus10013168.g, Lus10013169.g, Lus10013400.g, Lus10013474.g, Lus10013559.g, Lus10013581.g, Lus10013592.g, Lus10013642.g, Lus10013671.g, Lus10013732.g, Lus10013996.g, Lus10013997.g, Lus10014023.g, Lus10014128.g, Lus10014133.g, Lus10014203.g,
Lus10014356.g, Lus10014401.g, Lus10014470.g, Lus10014535.g, Lus10014613.g, Lus10014804.g, Lus10014853.g, Lus10014874.g, Lus10014908.g, Lus10014985.g, Lus10015040.g, Lus10015185.g, Lus10015221.g, Lus10015348.g, Lus10015413.g, Lus10015418.g, Lus10015433.g, Lus10015463.g, Lus10015550.g, Lus10015604.g, Lus10015651.g, Lus10015709.g, Lus10015769.g, Lus10015945.g, Lus10016014.g,
Lus10016061.g, Lus10016109.g, Lus10016174.g, Lus10016186.g, Lus10016251.g, Lus10016266.g, Lus10016355.g, Lus10016356.g, Lus10016638.g, Lus10016730.g, Lus10016787.g, Lus10016811.g, Lus10016889.g, Lus10016924.g, Lus10017263.g, Lus10017764.g, Lus10018107.g, Lus10018131.g, Lus10018212.g, Lus10018213.g, Lus10018271.g, Lus10018329.g, Lus10018385.g, Lus10018484.g, Lus10018521.g,
Lus10018541.g, Lus10018584.g, Lus10018587.g, Lus10018884.g, Lus10018931.g, Lus10019005.g, Lus10019059.g, Lus10019060.g, Lus10019367.g, Lus10019376.g, Lus10019387.g, Lus10019513.g, Lus10019556.g, Lus10019719.g, Lus10019771.g, Lus10019776.g, Lus10020047.g, Lus10020202.g, Lus10020254.g, Lus10020284.g, Lus10020325.g, Lus10020392.g, Lus10020425.g, Lus10020437.g, Lus10020557.g,
Lus10020560.g, Lus10020654.g, Lus10020743.g, Lus10020894.g, Lus10020945.g, Lus10021154.g, Lus10021175.g, Lus10021259.g, Lus10021373.g, Lus10021397.g, Lus10021453.g, Lus10021486.g, Lus10021601.g, Lus10021662.g, Lus10021693.g, Lus10021787.g, Lus10021883.g, Lus10022005.g, Lus10022135.g, Lus10022408.g, Lus10022481.g, Lus10022492.g, Lus10022507.g, Lus10022885.g, Lus10022886.g,
Lus10022938.g, Lus10022983.g, Lus10023070.g, Lus10023199.g, Lus10023293.g, Lus10023451.g, Lus10023723.g, Lus10023762.g, Lus10023914.g, Lus10023989.g, Lus10024143.g, Lus10024310.g, Lus10024352.g, Lus10024373.g, Lus10024480.g, Lus10024587.g, Lus10024588.g, Lus10024758.g, Lus10024938.g, Lus10025102.g, Lus10025295.g, Lus10025296.g, Lus10025359.g, Lus10025433.g, Lus10025476.g,
Lus10025571.g, Lus10025582.g, Lus10025589.g, Lus10025707.g, Lus10025798.g, Lus10025827.g, Lus10025938.g, Lus10026064.g, Lus10026098.g, Lus10026116.g, Lus10026119.g, Lus10026195.g, Lus10026232.g, Lus10026295.g, Lus10026364.g, Lus10026378.g, Lus10026380.g, Lus10026455.g, Lus10026633.g, Lus10026661.g, Lus10026810.g, Lus10026868.g, Lus10026887.g, Lus10026987.g, Lus10027044.g,
Lus10027045.g, Lus10027056.g, Lus10027099.g, Lus10027137.g, Lus10027268.g, Lus10027359.g, Lus10027463.g, Lus10027480.g, Lus10027481.g, Lus10027558.g, Lus10027916.g, Lus10027938.g, Lus10027976.g, Lus10028066.g, Lus10028250.g, Lus10028590.g, Lus10028706.g, Lus10028817.g, Lus10028921.g, Lus10028942.g, Lus10028947.g, Lus10029034.g, Lus10029142.g, Lus10029272.g, Lus10029336.g,
Lus10029372.g, Lus10029434.g, Lus10029536.g, Lus10029612.g, Lus10029780.g, Lus10029820.g, Lus10029828.g, Lus10029887.g, Lus10029938.g, Lus10029987.g, Lus10030053.g, Lus10030135.g, Lus10030191.g, Lus10030209.g, Lus10030210.g, Lus10030259.g, Lus10030291.g, Lus10030346.g, Lus10030572.g, Lus10031215.g, Lus10031225.g, Lus10031311.g, Lus10031328.g, Lus10031359.g, Lus10031410.g,
Lus10031630.g, Lus10031714.g, Lus10031715.g, Lus10031792.g, Lus10031801.g, Lus10031879.g, Lus10031971.g, Lus10031980.g, Lus10032198.g, Lus10032225.g, Lus10032321.g, Lus10032354.g, Lus10032438.g, Lus10032680.g, Lus10032742.g, Lus10032774.g, Lus10032874.g, Lus10032971.g, Lus10033026.g, Lus10033051.g, Lus10033053.g, Lus10033100.g, Lus10033139.g, Lus10033154.g, Lus10033179.g,
Lus10033180.g, Lus10033183.g, Lus10033369.g, Lus10033434.g, Lus10033519.g, Lus10033546.g, Lus10033547.g, Lus10033582.g, Lus10033899.g, Lus10034001.g, Lus10034053.g, Lus10034106.g, Lus10034185.g, Lus10034302.g, Lus10034386.g, Lus10034467.g, Lus10034712.g, Lus10034713.g, Lus10034821.g, Lus10035036.g, Lus10035045.g, Lus10035046.g, Lus10035132.g, Lus10035220.g, Lus10035528.g,
Lus10035635.g, Lus10035667.g, Lus10035801.g, Lus10035864.g, Lus10035978.g, Lus10036146.g, Lus10036306.g, Lus10036310.g, Lus10036421.g, Lus10036422.g, Lus10036490.g, Lus10036562.g, Lus10036582.g, Lus10036751.g, Lus10036846.g, Lus10036963.g, Lus10036987.g, Lus10037110.g, Lus10037131.g, Lus10037171.g, Lus10037176.g, Lus10037237.g, Lus10037252.g, Lus10037354.g, Lus10037473.g,
Lus10037480.g, Lus10037492.g, Lus10037755.g, Lus10037782.g, Lus10037862.g, Lus10037871.g, Lus10038001.g, Lus10038133.g, Lus10038490.g, Lus10038770.g, Lus10038788.g, Lus10038841.g, Lus10038865.g, Lus10038908.g, Lus10038935.g, Lus10038972.g, Lus10038975.g, Lus10039071.g, Lus10039092.g, Lus10039123.g, Lus10039187.g, Lus10039191.g, Lus10039200.g, Lus10039426.g, Lus10039584.g,
Lus10039589.g, Lus10039739.g, Lus10039769.g, Lus10039788.g, Lus10040052.g, Lus10040179.g, Lus10040215.g, Lus10040271.g, Lus10040294.g, Lus10040351.g, Lus10040365.g, Lus10040390.g, Lus10040433.g, Lus10040445.g, Lus10040559.g, Lus10040605.g, Lus10040636.g, Lus10040637.g, Lus10040692.g, Lus10040693.g, Lus10040743.g, Lus10040859.g, Lus10040954.g, Lus10040963.g, Lus10040989.g,
Lus10041166.g, Lus10041214.g, Lus10041277.g, Lus10041287.g, Lus10041366.g, Lus10041444.g, Lus10041469.g, Lus10041544.g, Lus10041627.g, Lus10041684.g, Lus10041697.g, Lus10041788.g, Lus10041886.g, Lus10041938.g, Lus10042098.g, Lus10042213.g, Lus10042219.g, Lus10042261.g, Lus10042263.g, Lus10042265.g, Lus10042278.g, Lus10042293.g, Lus10042425.g, Lus10042633.g, Lus10042635.g,
Lus10042781.g, Lus10042782.g, Lus10042869.g, Lus10042949.g, Lus10042964.g, Lus10042995.g, Lus10043020.g, Lus10043187.g, Lus10043202.g, Lus10043203.g, Lus10043400.g, Lus10043446.g

Regulon: Lus10013289.g targets
